# Quorum sensing - Staphylococcus ureilyticus
KEGG pathway sury02024
Organism: Staphylococcus ureilyticus (Prokaryotes > Bacteria > Bacilli > Staphylococcus)
Genes are placed on KEGG's reference pathway by orthology. The organism may not use every step.
Class: Cellular Processes > Cellular community - prokaryotes

Interactions and regulation (reference wiring, genes placed by orthology)
- Key: -> activation, -| inhibition, => induced expression, =| repressed expression, --- binding, -+- dissociation, ..> indirect effect, -/- lost interaction, ... state change.
- MUA21_08455 [agrD] is linked to MUA21_08460 [agrC] via AIP-1/AIP-2/AIP-3
- MUA21_08460 [agrC] -> MUA21_08465 [agrA] (phosphorylation)
- MUA21_08465 [agrA] => MUA21_08465 [agrA]; MUA21_08460 [agrC]; MUA21_08455 [agrD]; MUA21_08450 [agrB]; MUA21_04245 [psmB] group (MUA21_04245 [psmB], MUA21_04250 [psmB], MUA21_04255 [psmB], MUA21_11485 [psmB], MUA21_12890 [psmB])
- MUA21_08930 [luxS] is linked to R-THMF (relation type not given)
- MUA21_08450 [agrB] is linked to MUA21_08460 [agrC] via GBAP
- MUA21_08465 [agrA] => MUA21_11200 [sspA]

Genes
- MUA21_08930: S-ribosylhomocysteine lyase [K07173; EC 4.4.1.21]
- hfq (MUA21_04965): RNA chaperone Hfq [K03666]
- MUA21_05615: anthranilate synthase component I [K01657; EC 4.1.3.27]
- MUA21_05620: aminodeoxychorismate/anthranilate synthase component II [K01658; EC 4.1.3.27]
- MUA21_00535: N-acyl homoserine lactonase family protein [K13075; EC 3.1.1.81]
- MUA21_11900: Ig-like domain-containing protein [K20276]
- MUA21_13055: acyl--CoA ligase [K01897; EC 6.2.1.3]
- ribD (MUA21_07570): bifunctional diaminohydroxyphosphoribosylaminopyrimidine deaminase/5-amino-6-(5-phosphoribosylamino)uracil reductase RibD [K11752; EC 3.5.4.26, 1.1.1.193]
- MUA21_01755: DMT family transporter [K09936]
- MUA21_08455: cyclic lactone autoinducer peptide [K07800]
- MUA21_08450: accessory gene regulator AgrB [K07813]
- MUA21_08460: GHKL domain-containing protein [K07706; EC 2.7.13.3]
- MUA21_08465: LytTR family DNA-binding domain-containing protein [K07707]
- MUA21_04245: beta-class phenol-soluble modulin [K20337]
- MUA21_04250: beta-class phenol-soluble modulin [K20337]
- MUA21_04255: beta-class phenol-soluble modulin [K20337]
- MUA21_11485: beta-class phenol-soluble modulin [K20337]
- MUA21_12890: beta-class phenol-soluble modulin [K20337]
- MUA21_07535: MarR family transcriptional regulator [K20338]
- MUA21_03515: peptide ABC transporter substrate-binding protein [K15580]
- MUA21_03495: ABC transporter permease [K15581]
- MUA21_03500: ABC transporter permease [K15582]
- MUA21_03505: ABC transporter ATP-binding protein [K15583]
- MUA21_03510: ATP-binding cassette domain-containing protein [K10823]
- MUA21_11270: ABC transporter substrate-binding protein [K02035]
- MUA21_11265: ABC transporter permease [K02033]
- MUA21_11260: ABC transporter permease [K02034]
- MUA21_11255: ATP-binding cassette domain-containing protein [K02031]
- MUA21_11250: ATP-binding cassette domain-containing protein [K02032]
- yidC (MUA21_00510): membrane protein insertase YidC [K03217]
- yidC (MUA21_08710): membrane protein insertase YidC [K03217]
- yidC (MUA21_10365): membrane protein insertase YidC [K03217]
- MUA21_11200: serine protease [K01318; EC 3.4.21.19]
- MUA21_03680: competence protein ComK [K02250]
- secDF (MUA21_06905): protein translocase subunit SecDF [K12257]
- secE (MUA21_01165): preprotein translocase subunit SecE [K03073]
- secG (MUA21_02600): preprotein translocase subunit SecG [K03075]
- secY (MUA21_09320): preprotein translocase subunit SecY [K03076]
- yajC (MUA21_06910): preprotein translocase subunit YajC [K03210]
- secA (MUA21_02450): preprotein translocase subunit SecA [K03070; EC 7.4.2.8]
- ftsY (MUA21_04585): signal recognition particle-docking protein FtsY [K03110]
- ffh (MUA21_04595): signal recognition particle protein [K03106; EC 3.6.5.4]
